Lipoprotein biosynthesis (signal peptide cleavage) in Pseudodesulfovibrio alkaliphilus

Class: Protein modification. Proteins placed by automatic annotation (unreviewed entries).

Other members. Genes: lspA (GKC30_12385, A0A7K1KQS0)
